Regulon: GSVIVG01025855001 targets (part 4 of 5)
Species: Vitis vinifera
Database: PlantRegMap
Method: promoter scan with the factor's binding motif, no further support

Genes with the motif in their promoter, continued:
GSVIVG01025847001, GSVIVG01016947001, GSVIVG01001279001, GSVIVG01022737001, GSVIVG01008742001, GSVIVG01037718001, GSVIVG01012721001, GSVIVG01036775001, GSVIVG01027611001, GSVIVG01013134001, GSVIVG01021971001, GSVIVG01023677001, GSVIVG01035269001, GSVIVG01030843001, GSVIVG01036375001, GSVIVG01011619001, GSVIVG01028612001, GSVIVG01021598001, GSVIVG01036180001, GSVIVG01004803001, GSVIVG01015403001, GSVIVG01017340001, GSVIVG01019601001, GSVIVG01032383001, GSVIVG01011079001,
GSVIVG01009720001, GSVIVG01003244001, GSVIVG01034228001, GSVIVG01017042001, GSVIVG01017880001, GSVIVG01016119001, GSVIVG01027006001, GSVIVG01014523001, GSVIVG01035141001, GSVIVG01020236001, GSVIVG01021479001, GSVIVG01035954001, GSVIVG01027441001, GSVIVG01033503001, GSVIVG01028745001, GSVIVG01018262001, GSVIVG01029102001, GSVIVG01003420001, GSVIVG01035984001, GSVIVG01009959001, GSVIVG01016497001, GSVIVG01025085001, GSVIVG01024454001, GSVIVG01025500001, GSVIVG01031488001,
GSVIVG01019920001, GSVIVG01020109001, GSVIVG01012117001, GSVIVG01000312001, GSVIVG01000001001, GSVIVG01023598001, GSVIVG01022209001, GSVIVG01030965001, GSVIVG01016239001, GSVIVG01014443001, GSVIVG01014916001, GSVIVG01020964001, GSVIVG01018980001, GSVIVG01030050001, GSVIVG01018753001, GSVIVG01030582001, GSVIVG01015426001, GSVIVG01030833001, GSVIVG01029601001, GSVIVG01027715001, GSVIVG01000764001, GSVIVG01029243001, GSVIVG01008064001, GSVIVG01019725001, GSVIVG01015540001,
GSVIVG01028930001, GSVIVG01022824001, GSVIVG01008611001, GSVIVG01015372001, GSVIVG01023622001, GSVIVG01033829001, GSVIVG01027528001, GSVIVG01025372001, GSVIVG01025313001, GSVIVG01000663001, GSVIVG01018950001, GSVIVG01030673001, GSVIVG01037513001, GSVIVG01000061001, GSVIVG01024393001, GSVIVG01015754001, GSVIVG01034718001, GSVIVG01023982001, GSVIVG01013352001, GSVIVG01018290001, GSVIVG01038698001, GSVIVG01026373001, GSVIVG01016684001, GSVIVG01020980001, GSVIVG01008217001,
GSVIVG01036397001, GSVIVG01036673001, GSVIVG01010738001, GSVIVG01032591001, GSVIVG01013838001, GSVIVG01015416001, GSVIVG01005048001, GSVIVG01033619001, GSVIVG01031452001, GSVIVG01012231001, GSVIVG01018736001, GSVIVG01012205001, GSVIVG01024746001, GSVIVG01033305001, GSVIVG01025497001, GSVIVG01004735001, GSVIVG01025693001, GSVIVG01001178001, GSVIVG01005056001, GSVIVG01007576001, GSVIVG01038644001, GSVIVG01037795001, GSVIVG01036255001, GSVIVG01017769001, GSVIVG01020517001,
GSVIVG01035331001, GSVIVG01034746001, GSVIVG01031896001, GSVIVG01023033001, GSVIVG01029716001, GSVIVG01007623001, GSVIVG01005747001, GSVIVG01032827001, GSVIVG01016956001, GSVIVG01019082001, GSVIVG01032162001, GSVIVG01026868001, GSVIVG01025013001, GSVIVG01002472001, GSVIVG01011527001, GSVIVG01009007001, GSVIVG01023380001, GSVIVG01027575001, GSVIVG01036851001, GSVIVG01038599001, GSVIVG01027645001, GSVIVG01021209001, GSVIVG01036705001, GSVIVG01005722001, GSVIVG01022097001,
GSVIVG01026966001, GSVIVG01015408001, GSVIVG01038513001, GSVIVG01031197001, GSVIVG01019857001, GSVIVG01023905001, GSVIVG01022286001, GSVIVG01003720001, GSVIVG01022243001, GSVIVG01020708001, GSVIVG01004715001, GSVIVG01033237001, GSVIVG01025250001, GSVIVG01023691001, GSVIVG01002034001, GSVIVG01029550001, GSVIVG01024139001, GSVIVG01037566001, GSVIVG01009483001, GSVIVG01007340001, GSVIVG01008460001, GSVIVG01036291001, GSVIVG01035801001, GSVIVG01007278001, GSVIVG01021228001,
GSVIVG01034080001, GSVIVG01034988001, GSVIVG01022141001, GSVIVG01033823001, GSVIVG01028540001, GSVIVG01029009001, GSVIVG01015175001, GSVIVG01008573001, GSVIVG01023327001, GSVIVG01012149001, GSVIVG01003502001, GSVIVG01007064001, GSVIVG01032789001, GSVIVG01011949001, GSVIVG01021823001, GSVIVG01023311001, GSVIVG01011744001, GSVIVG01032715001, GSVIVG01032667001, GSVIVG01035381001, GSVIVG01024228001, GSVIVG01025302001, GSVIVG01009435001, GSVIVG01006619001, GSVIVG01003497001,
GSVIVG01021331001, GSVIVG01028064001, GSVIVG01031998001, GSVIVG01024812001, GSVIVG01009517001, GSVIVG01026381001, GSVIVG01015664001, GSVIVG01024457001, GSVIVG01034732001, GSVIVG01000535001, GSVIVG01016182001, GSVIVG01006430001, GSVIVG01020672001, GSVIVG01016215001, GSVIVG01011857001, GSVIVG01015103001, GSVIVG01004818001, GSVIVG01004097001, GSVIVG01019377001, GSVIVG01015905001, GSVIVG01001790001, GSVIVG01014206001, GSVIVG01009126001, GSVIVG01019304001, GSVIVG01035016001,
GSVIVG01024084001, GSVIVG01031806001, GSVIVG01000697001, GSVIVG01007810001, GSVIVG01022820001, GSVIVG01010338001, GSVIVG01002745001, GSVIVG01012244001, GSVIVG01025428001, GSVIVG01004776001, GSVIVG01032398001, GSVIVG01035614001, GSVIVG01027477001, GSVIVG01024199001, GSVIVG01030192001, GSVIVG01006576001, GSVIVG01010596001, GSVIVG01008085001, GSVIVG01013845001, GSVIVG01003135001, GSVIVG01012812001, GSVIVG01033904001, GSVIVG01017697001, GSVIVG01017343001, GSVIVG01030449001,
GSVIVG01028259001, GSVIVG01005266001, GSVIVG01014223001, GSVIVG01016857001, GSVIVG01025386001, GSVIVG01018613001, GSVIVG01008284001, GSVIVG01011401001, GSVIVG01028021001, GSVIVG01020126001, GSVIVG01015211001, GSVIVG01018284001, GSVIVG01021161001, GSVIVG01032773001, GSVIVG01009534001, GSVIVG01019096001, GSVIVG01030964001, GSVIVG01025105001, GSVIVG01031229001, GSVIVG01024321001, GSVIVG01011306001, GSVIVG01033875001, GSVIVG01028588001, GSVIVG01022213001, GSVIVG01013793001,
GSVIVG01018630001, GSVIVG01011789001, GSVIVG01012203001, GSVIVG01022107001, GSVIVG01035652001, GSVIVG01023678001, GSVIVG01017084001, GSVIVG01018245001, GSVIVG01013936001, GSVIVG01008552001, GSVIVG01029067001, GSVIVG01027801001, GSVIVG01036058001, GSVIVG01020495001, GSVIVG01034143001, GSVIVG01008993001, GSVIVG01009850001, GSVIVG01025239001, GSVIVG01008932001, GSVIVG01028738001, GSVIVG01006373001, GSVIVG01020479001, GSVIVG01003637001, GSVIVG01030191001, GSVIVG01038638001,
GSVIVG01025470001, GSVIVG01005817001, GSVIVG01017363001, GSVIVG01026761001, GSVIVG01012890001, GSVIVG01016379001, GSVIVG01013788001, GSVIVG01028594001, GSVIVG01030133001, GSVIVG01009472001, GSVIVG01035733001, GSVIVG01035810001, GSVIVG01009787001, GSVIVG01025803001, GSVIVG01012285001, GSVIVG01014015001, GSVIVG01019800001, GSVIVG01028197001, GSVIVG01034156001, GSVIVG01012008001, GSVIVG01035069001, GSVIVG01019043001, GSVIVG01022067001, GSVIVG01027719001, GSVIVG01008311001,
GSVIVG01016713001, GSVIVG01002138001, GSVIVG01030946001, GSVIVG01007226001, GSVIVG01010956001, GSVIVG01035161001, GSVIVG01017041001, GSVIVG01035252001, GSVIVG01020636001, GSVIVG01008065001, GSVIVG01016953001, GSVIVG01029106001, GSVIVG01023953001, GSVIVG01029147001, GSVIVG01008818001, GSVIVG01038205001, GSVIVG01008215001, GSVIVG01038022001, GSVIVG01018216001, GSVIVG01018217001, GSVIVG01018026001, GSVIVG01030436001, GSVIVG01028235001, GSVIVG01037488001, GSVIVG01010871001,
GSVIVG01001349001, GSVIVG01031484001, GSVIVG01037640001, GSVIVG01030075001, GSVIVG01017895001, GSVIVG01007775001, GSVIVG01010803001, GSVIVG01009722001, GSVIVG01001940001, GSVIVG01009363001, GSVIVG01017155001, GSVIVG01011524001, GSVIVG01035055001, GSVIVG01010012001, GSVIVG01015717001, GSVIVG01030968001, GSVIVG01004437001, GSVIVG01008326001, GSVIVG01036941001, GSVIVG01024659001, GSVIVG01013668001, GSVIVG01028471001, GSVIVG01017975001, GSVIVG01013608001, GSVIVG01018132001,
GSVIVG01012475001, GSVIVG01036538001, GSVIVG01005618001, GSVIVG01024740001, GSVIVG01031546001, GSVIVG01026449001, GSVIVG01014386001, GSVIVG01016781001, GSVIVG01024018001, GSVIVG01011232001, GSVIVG01025748001, GSVIVG01009802001, GSVIVG01010904001, GSVIVG01013557001, GSVIVG01002271001, GSVIVG01032790001, GSVIVG01017690001, GSVIVG01006461001, GSVIVG01008808001, GSVIVG01025841001, GSVIVG01022694001, GSVIVG01017828001, GSVIVG01008106001, GSVIVG01037004001, GSVIVG01022039001,
GSVIVG01012031001, GSVIVG01008867001, GSVIVG01034963001, GSVIVG01024545001, GSVIVG01019695001, GSVIVG01037221001, GSVIVG01037188001, GSVIVG01005388001, GSVIVG01021825001, GSVIVG01036807001, GSVIVG01008017001, GSVIVG01027464001, GSVIVG01032614001, GSVIVG01033051001, GSVIVG01018418001, GSVIVG01031310001, GSVIVG01016107001, GSVIVG01023681001, GSVIVG01018226001, GSVIVG01013398001, GSVIVG01009156001, GSVIVG01006449001, GSVIVG01031161001, GSVIVG01009304001, GSVIVG01017160001,
GSVIVG01000167001, GSVIVG01000940001, GSVIVG01036018001, GSVIVG01015463001, GSVIVG01032558001, GSVIVG01012211001, GSVIVG01017504001, GSVIVG01018818001, GSVIVG01032030001, GSVIVG01014022001, GSVIVG01009427001, GSVIVG01034879001, GSVIVG01001167001, GSVIVG01005232001, GSVIVG01021072001, GSVIVG01007806001, GSVIVG01022631001, GSVIVG01009986001, GSVIVG01012063001, GSVIVG01001157001, GSVIVG01016834001, GSVIVG01013122001, GSVIVG01029582001, GSVIVG01028029001, GSVIVG01016768001,
GSVIVG01008454001, GSVIVG01000142001, GSVIVG01021934001, GSVIVG01017365001, GSVIVG01020259001, GSVIVG01028152001, GSVIVG01031818001, GSVIVG01030126001, GSVIVG01036324001, GSVIVG01016139001, GSVIVG01014799001, GSVIVG01035540001, GSVIVG01005150001, GSVIVG01026406001, GSVIVG01007679001, GSVIVG01016800001, GSVIVG01030572001, GSVIVG01037665001, GSVIVG01011158001, GSVIVG01001269001, GSVIVG01030117001, GSVIVG01023812001, GSVIVG01031601001, GSVIVG01020585001, GSVIVG01029283001,
GSVIVG01030491001, GSVIVG01010086001, GSVIVG01012682001, GSVIVG01031662001, GSVIVG01014361001, GSVIVG01012865001, GSVIVG01012808001, GSVIVG01034693001, GSVIVG01032135001, GSVIVG01015601001, GSVIVG01034351001, GSVIVG01012339001, GSVIVG01035204001, GSVIVG01029157001, GSVIVG01000735001, GSVIVG01036995001, GSVIVG01004634001, GSVIVG01022063001, GSVIVG01005666001, GSVIVG01018184001, GSVIVG01029798001, GSVIVG01033922001, GSVIVG01016402001, GSVIVG01027823001, GSVIVG01009907001,
GSVIVG01037902001, GSVIVG01018450001, GSVIVG01018831001, GSVIVG01000252001, GSVIVG01031353001, GSVIVG01035488001, GSVIVG01029160001, GSVIVG01007764001, GSVIVG01012633001, GSVIVG01033791001, GSVIVG01014044001, GSVIVG01037712001, GSVIVG01035433001, GSVIVG01003574001, GSVIVG01036674001, GSVIVG01010672001, GSVIVG01032713001, GSVIVG01014580001, GSVIVG01021468001, GSVIVG01033407001, GSVIVG01001039001, GSVIVG01029651001, GSVIVG01034907001, GSVIVG01022129001, GSVIVG01018101001,
GSVIVG01017244001, GSVIVG01029542001, GSVIVG01009751001, GSVIVG01011911001, GSVIVG01001158001, GSVIVG01016240001, GSVIVG01024400001, GSVIVG01020764001, GSVIVG01024154001, GSVIVG01034558001, GSVIVG01014692001, GSVIVG01021050001, GSVIVG01002712001, GSVIVG01011279001, GSVIVG01020983001, GSVIVG01025857001, GSVIVG01018936001, GSVIVG01033035001, GSVIVG01037269001, GSVIVG01007182001, GSVIVG01017098001, GSVIVG01037614001, GSVIVG01035592001, GSVIVG01008805001, GSVIVG01027046001,
GSVIVG01010103001, GSVIVG01001497001, GSVIVG01003773001, GSVIVG01035737001, GSVIVG01030121001, GSVIVG01018745001, GSVIVG01034467001, GSVIVG01000237001, GSVIVG01024729001, GSVIVG01032653001, GSVIVG01029057001, GSVIVG01034414001, GSVIVG01018464001, GSVIVG01007330001, GSVIVG01032357001, GSVIVG01022851001, GSVIVG01032884001, GSVIVG01009200001, GSVIVG01028141001, GSVIVG01037854001, GSVIVG01037446001, GSVIVG01011668001, GSVIVG01013340001, GSVIVG01019282001, GSVIVG01032959001,
GSVIVG01013329001, GSVIVG01012620001, GSVIVG01004831001, GSVIVG01009171001, GSVIVG01020133001, GSVIVG01025697001, GSVIVG01016131001, GSVIVG01008154001, GSVIVG01009377001, GSVIVG01000554001, GSVIVG01020134001, GSVIVG01026489001, GSVIVG01005700001, GSVIVG01025760001, GSVIVG01033105001, GSVIVG01031964001, GSVIVG01008540001, GSVIVG01037138001, GSVIVG01034034001, GSVIVG01032797001, GSVIVG01027725001, GSVIVG01018839001, GSVIVG01032552001, GSVIVG01037882001, GSVIVG01003837001,
GSVIVG01037993001, GSVIVG01030585001, GSVIVG01027578001, GSVIVG01008309001, GSVIVG01004091001, GSVIVG01030331001, GSVIVG01011639001, GSVIVG01010684001, GSVIVG01029827001, GSVIVG01021365001, GSVIVG01026708001, GSVIVG01022227001, GSVIVG01014076001, GSVIVG01031552001, GSVIVG01016082001, GSVIVG01007575001, GSVIVG01027718001, GSVIVG01038213001, GSVIVG01031875001, GSVIVG01026135001, GSVIVG01032704001, GSVIVG01023841001, GSVIVG01028741001, GSVIVG01010522001, GSVIVG01021552001,
GSVIVG01026052001, GSVIVG01038634001, GSVIVG01023913001, GSVIVG01021333001, GSVIVG01030232001, GSVIVG01012712001, GSVIVG01003718001, GSVIVG01033707001, GSVIVG01030314001, GSVIVG01012120001, GSVIVG01005231001, GSVIVG01026162001, GSVIVG01029087001, GSVIVG01032883001, GSVIVG01032404001, GSVIVG01027179001, GSVIVG01015089001, GSVIVG01007800001, GSVIVG01036428001, GSVIVG01032663001, GSVIVG01037111001, GSVIVG01019430001, GSVIVG01012237001, GSVIVG01016674001, GSVIVG01033245001,
GSVIVG01034469001, GSVIVG01035747001, GSVIVG01034121001, GSVIVG01010943001, GSVIVG01031929001, GSVIVG01020095001, GSVIVG01022014001, GSVIVG01024976001, GSVIVG01032076001, GSVIVG01014333001, GSVIVG01009982001, GSVIVG01028033001, GSVIVG01035642001, GSVIVG01023097001, GSVIVG01007817001, GSVIVG01000017001, GSVIVG01033668001, GSVIVG01000107001, GSVIVG01021908001, GSVIVG01009020001, GSVIVG01038573001, GSVIVG01021406001, GSVIVG01025560001, GSVIVG01004482001, GSVIVG01029832001,
GSVIVG01015720001, GSVIVG01027676001, GSVIVG01028237001, GSVIVG01009279001, GSVIVG01033883001, GSVIVG01028673001, GSVIVG01028423001, GSVIVG01004107001, GSVIVG01038518001, GSVIVG01015369001, GSVIVG01021025001, GSVIVG01026829001, GSVIVG01024357001, GSVIVG01020191001, GSVIVG01024685001, GSVIVG01036884001, GSVIVG01005068001, GSVIVG01018206001, GSVIVG01009871001, GSVIVG01013850001, GSVIVG01025375001, GSVIVG01009759001, GSVIVG01008319001, GSVIVG01034523001, GSVIVG01008346001,
GSVIVG01038177001, GSVIVG01007075001, GSVIVG01005594001, GSVIVG01004811001, GSVIVG01004857001, GSVIVG01016266001, GSVIVG01031841001, GSVIVG01026520001, GSVIVG01014452001, GSVIVG01013381001, GSVIVG01017138001, GSVIVG01017089001, GSVIVG01017292001, GSVIVG01001973001, GSVIVG01024946001, GSVIVG01025164001, GSVIVG01016850001, GSVIVG01010376001, GSVIVG01024956001, GSVIVG01018417001, GSVIVG01027612001, GSVIVG01019492001, GSVIVG01037396001, GSVIVG01018118001, GSVIVG01020172001,
GSVIVG01010525001, GSVIVG01023184001, GSVIVG01022118001, GSVIVG01031203001, GSVIVG01032537001, GSVIVG01008368001, GSVIVG01035968001, GSVIVG01019411001, GSVIVG01027560001, GSVIVG01013386001, GSVIVG01031640001, GSVIVG01017899001, GSVIVG01021263001, GSVIVG01030524001, GSVIVG01021670001, GSVIVG01023003001, GSVIVG01001839001, GSVIVG01027458001, GSVIVG01035964001, GSVIVG01019159001, GSVIVG01021529001, GSVIVG01030358001, GSVIVG01003451001, GSVIVG01032303001, GSVIVG01023703001,
GSVIVG01023232001, GSVIVG01008249001, GSVIVG01022601001, GSVIVG01008367001, GSVIVG01028825001, GSVIVG01029789001, GSVIVG01018476001, GSVIVG01029603001, GSVIVG01037479001, GSVIVG01003704001, GSVIVG01024724001, GSVIVG01000176001, GSVIVG01033584001, GSVIVG01022581001, GSVIVG01018111001, GSVIVG01010282001, GSVIVG01000077001, GSVIVG01023021001, GSVIVG01019261001, GSVIVG01027297001, GSVIVG01036509001, GSVIVG01007963001, GSVIVG01030290001, GSVIVG01010867001, GSVIVG01015892001,
GSVIVG01031492001, GSVIVG01030777001, GSVIVG01029817001, GSVIVG01032716001, GSVIVG01021742001, GSVIVG01024958001, GSVIVG01026827001, GSVIVG01031715001, GSVIVG01018751001, GSVIVG01022627001, GSVIVG01014219001, GSVIVG01017556001, GSVIVG01032466001, GSVIVG01038674001, GSVIVG01001855001, GSVIVG01030878001, GSVIVG01032065001, GSVIVG01029840001, GSVIVG01017510001, GSVIVG01023271001, GSVIVG01033999001, GSVIVG01024440001, GSVIVG01014598001, GSVIVG01036288001, GSVIVG01019872001,
GSVIVG01017053001, GSVIVG01027470001, GSVIVG01007183001, GSVIVG01019957001, GSVIVG01038529001, GSVIVG01033703001, GSVIVG01012193001, GSVIVG01037819001, GSVIVG01016370001, GSVIVG01032729001, GSVIVG01016377001, GSVIVG01026635001, GSVIVG01004779001, GSVIVG01004268001, GSVIVG01024860001, GSVIVG01032309001, GSVIVG01000541001, GSVIVG01011330001, GSVIVG01012142001, GSVIVG01020616001, GSVIVG01036802001, GSVIVG01020583001, GSVIVG01036149001, GSVIVG01001021001, GSVIVG01026317001,
GSVIVG01032487001, GSVIVG01017797001, GSVIVG01010251001, GSVIVG01009921001, GSVIVG01027063001, GSVIVG01033174001, GSVIVG01035861001, GSVIVG01013777001, GSVIVG01009589001, GSVIVG01020182001, GSVIVG01012229001, GSVIVG01009342001, GSVIVG01006535001, GSVIVG01023955001, GSVIVG01031283001, GSVIVG01021754001, GSVIVG01024714001, GSVIVG01029639001, GSVIVG01026484001, GSVIVG01038086001, GSVIVG01022770001, GSVIVG01019917001, GSVIVG01035459001, GSVIVG01012209001, GSVIVG01031718001,
GSVIVG01004007001, GSVIVG01031464001, GSVIVG01025197001, GSVIVG01033393001, GSVIVG01028740001, GSVIVG01034087001, GSVIVG01019048001, GSVIVG01031959001, GSVIVG01009178001, GSVIVG01019068001, GSVIVG01006772001, GSVIVG01022102001, GSVIVG01034755001, GSVIVG01033865001, GSVIVG01013027001, GSVIVG01004123001, GSVIVG01006809001, GSVIVG01011764001, GSVIVG01033476001, GSVIVG01008925001, GSVIVG01030701001, GSVIVG01014506001, GSVIVG01006504001, GSVIVG01025681001, GSVIVG01009888001,
GSVIVG01033639001, GSVIVG01011892001, GSVIVG01008793001, GSVIVG01010358001, GSVIVG01034568001, GSVIVG01028386001, GSVIVG01033135001, GSVIVG01037769001, GSVIVG01013143001, GSVIVG01019869001, GSVIVG01012045001, GSVIVG01009896001, GSVIVG01001895001, GSVIVG01021335001, GSVIVG01004864001, GSVIVG01000831001, GSVIVG01010387001, GSVIVG01000055001, GSVIVG01024076001, GSVIVG01035988001, GSVIVG01028169001, GSVIVG01031863001, GSVIVG01024799001, GSVIVG01007336001, GSVIVG01023236001,
GSVIVG01034968001, GSVIVG01029304001, GSVIVG01011300001, GSVIVG01032822001, GSVIVG01019249001, GSVIVG01025266001, GSVIVG01027429001, GSVIVG01009991001, GSVIVG01014643001, GSVIVG01011929001, GSVIVG01015159001, GSVIVG01000394001, GSVIVG01007996001, GSVIVG01008408001, GSVIVG01024951001, GSVIVG01026448001, GSVIVG01027778001, GSVIVG01028341001, GSVIVG01037874001, GSVIVG01024104001, GSVIVG01031341001, GSVIVG01036391001, GSVIVG01014028001, GSVIVG01012957001, GSVIVG01018922001,
GSVIVG01008586001, GSVIVG01009942001, GSVIVG01035688001, GSVIVG01029265001, GSVIVG01014606001, GSVIVG01000093001, GSVIVG01018933001, GSVIVG01014384001, GSVIVG01017581001, GSVIVG01008464001, GSVIVG01008582001, GSVIVG01026711001, GSVIVG01009575001, GSVIVG01026258001, GSVIVG01014277001, GSVIVG01028249001, GSVIVG01031963001, GSVIVG01029156001, GSVIVG01025181001, GSVIVG01035036001, GSVIVG01004251001, GSVIVG01005877001, GSVIVG01035022001, GSVIVG01001956001, GSVIVG01023202001,
GSVIVG01020788001, GSVIVG01005294001, GSVIVG01021276001, GSVIVG01025561001, GSVIVG01012036001, GSVIVG01036342001, GSVIVG01014724001, GSVIVG01003841001, GSVIVG01031885001, GSVIVG01023263001, GSVIVG01015065001, GSVIVG01029456001, GSVIVG01015415001, GSVIVG01025702001, GSVIVG01029851001, GSVIVG01004750001, GSVIVG01007285001, GSVIVG01020658001, GSVIVG01035939001, GSVIVG01036629001, GSVIVG01011887001, GSVIVG01031469001, GSVIVG01033242001, GSVIVG01003123001, GSVIVG01029954001,
GSVIVG01013024001, GSVIVG01021316001, GSVIVG01018438001, GSVIVG01003036001, GSVIVG01035496001, GSVIVG01019227001, GSVIVG01014589001, GSVIVG01030408001, GSVIVG01026667001, GSVIVG01012724001, GSVIVG01008561001, GSVIVG01009568001, GSVIVG01028521001, GSVIVG01005063001, GSVIVG01028864001, GSVIVG01032218001, GSVIVG01035068001, GSVIVG01028189001, GSVIVG01031260001, GSVIVG01022551001, GSVIVG01001035001, GSVIVG01015020001, GSVIVG01038546001, GSVIVG01028111001, GSVIVG01021774001,
GSVIVG01032553001, GSVIVG01009650001, GSVIVG01035640001, GSVIVG01007375001, GSVIVG01013147001, GSVIVG01013566001, GSVIVG01033481001, GSVIVG01024965001, GSVIVG01023011001, GSVIVG01027242001, GSVIVG01023551001, GSVIVG01027221001, GSVIVG01018748001, GSVIVG01000839001, GSVIVG01011560001, GSVIVG01019047001, GSVIVG01020728001, GSVIVG01025601001, GSVIVG01016247001, GSVIVG01024519001, GSVIVG01020023001, GSVIVG01010709001, GSVIVG01016144001, GSVIVG01017845001, GSVIVG01026586001,
GSVIVG01025305001, GSVIVG01032699001, GSVIVG01014115001, GSVIVG01005260001, GSVIVG01013341001, GSVIVG01015355001, GSVIVG01014275001, GSVIVG01019759001, GSVIVG01015143001, GSVIVG01003552001, GSVIVG01022317001, GSVIVG01021954001, GSVIVG01016791001, GSVIVG01021502001, GSVIVG01026998001, GSVIVG01036725001, GSVIVG01030221001, GSVIVG01014586001, GSVIVG01014535001, GSVIVG01008695001, GSVIVG01004133001, GSVIVG01018539001, GSVIVG01026250001, GSVIVG01035925001, GSVIVG01004382001,
GSVIVG01001943001, GSVIVG01012190001, GSVIVG01028208001, GSVIVG01028934001, GSVIVG01011007001, GSVIVG01011447001, GSVIVG01038261001, GSVIVG01013419001, GSVIVG01019166001, GSVIVG01016796001, GSVIVG01019000001, GSVIVG01036189001, GSVIVG01034575001, GSVIVG01016332001, GSVIVG01022894001, GSVIVG01025103001, GSVIVG01032646001, GSVIVG01009814001, GSVIVG01030335001, GSVIVG01018604001, GSVIVG01013865001, GSVIVG01016002001, GSVIVG01006715001, GSVIVG01036703001, GSVIVG01035582001,
GSVIVG01027137001, GSVIVG01020783001, GSVIVG01028720001, GSVIVG01022024001, GSVIVG01028636001, GSVIVG01012447001, GSVIVG01033824001, GSVIVG01031962001, GSVIVG01038006001, GSVIVG01021831001, GSVIVG01009321001, GSVIVG01031130001, GSVIVG01013693001, GSVIVG01024914001, GSVIVG01021847001, GSVIVG01017905001, GSVIVG01034823001, GSVIVG01015903001, GSVIVG01013271001, GSVIVG01037364001, GSVIVG01030838001, GSVIVG01026252001, GSVIVG01013304001, GSVIVG01020609001, GSVIVG01021617001,
GSVIVG01011273001, GSVIVG01034629001, GSVIVG01027582001, GSVIVG01008087001, GSVIVG01028332001, GSVIVG01017455001, GSVIVG01017571001, GSVIVG01038756001, GSVIVG01006464001, GSVIVG01015876001, GSVIVG01032626001, GSVIVG01029908001, GSVIVG01026525001, GSVIVG01033378001, GSVIVG01000598001, GSVIVG01027597001, GSVIVG01033800001, GSVIVG01035985001, GSVIVG01025290001, GSVIVG01024269001, GSVIVG01025169001, GSVIVG01015174001, GSVIVG01019726001, GSVIVG01019362001, GSVIVG01018573001,
GSVIVG01008265001, GSVIVG01021009001, GSVIVG01019310001, GSVIVG01032867001, GSVIVG01014549001, GSVIVG01005249001, GSVIVG01036276001, GSVIVG01016078001, GSVIVG01006636001, GSVIVG01009043001, GSVIVG01032388001, GSVIVG01030325001, GSVIVG01031470001, GSVIVG01024788001, GSVIVG01029957001, GSVIVG01023260001, GSVIVG01009930001, GSVIVG01038151001, GSVIVG01035971001, GSVIVG01024337001, GSVIVG01034992001, GSVIVG01036544001, GSVIVG01025667001, GSVIVG01037750001, GSVIVG01034521001,
GSVIVG01016917001, GSVIVG01009848001, GSVIVG01004002001, GSVIVG01025767001, GSVIVG01016814001, GSVIVG01027829001, GSVIVG01009299001, GSVIVG01027559001, GSVIVG01022186001, GSVIVG01017568001, GSVIVG01026050001, GSVIVG01029237001, GSVIVG01003466001, GSVIVG01008477001, GSVIVG01021053001, GSVIVG01025049001, GSVIVG01025521001, GSVIVG01033932001, GSVIVG01021741001, GSVIVG01017532001, GSVIVG01018970001, GSVIVG01032088001, GSVIVG01031907001, GSVIVG01027519001, GSVIVG01010442001,
GSVIVG01003954001, GSVIVG01030218001, GSVIVG01034185001, GSVIVG01025471001, GSVIVG01022459001, GSVIVG01011065001, GSVIVG01032112001, GSVIVG01007689001, GSVIVG01016330001, GSVIVG01023822001, GSVIVG01016603001, GSVIVG01001184001, GSVIVG01019397001, GSVIVG01003882001, GSVIVG01026061001, GSVIVG01008726001, GSVIVG01016519001, GSVIVG01031411001, GSVIVG01008476001, GSVIVG01030472001, GSVIVG01012686001, GSVIVG01015274001, GSVIVG01032057001, GSVIVG01011850001, GSVIVG01010707001,
GSVIVG01018453001, GSVIVG01028632001, GSVIVG01027116001, GSVIVG01014428001, GSVIVG01000942001, GSVIVG01006717001, GSVIVG01014711001, GSVIVG01022000001, GSVIVG01003104001, GSVIVG01021862001, GSVIVG01028271001, GSVIVG01011320001, GSVIVG01019851001, GSVIVG01013913001, GSVIVG01032681001, GSVIVG01020048001, GSVIVG01015456001, GSVIVG01036273001, GSVIVG01020253001, GSVIVG01030264001, GSVIVG01009704001, GSVIVG01025700001, GSVIVG01014320001, GSVIVG01026283001, GSVIVG01029407001,
GSVIVG01010794001, GSVIVG01000080001, GSVIVG01010940001, GSVIVG01021587001, GSVIVG01033881001, GSVIVG01035607001, GSVIVG01016234001, GSVIVG01014070001, GSVIVG01033462001, GSVIVG01032575001, GSVIVG01009797001, GSVIVG01028222001, GSVIVG01009253001, GSVIVG01008238001, GSVIVG01033645001, GSVIVG01023091001, GSVIVG01017010001, GSVIVG01032399001, GSVIVG01023846001, GSVIVG01019952001, GSVIVG01022075001, GSVIVG01001378001, GSVIVG01024617001, GSVIVG01003215001, GSVIVG01032325001,
GSVIVG01024412001, GSVIVG01000667001, GSVIVG01005235001, GSVIVG01036740001, GSVIVG01005091001, GSVIVG01024667001, GSVIVG01006004001, GSVIVG01034997001, GSVIVG01005872001, GSVIVG01022126001, GSVIVG01027293001, GSVIVG01003819001, GSVIVG01013580001, GSVIVG01011608001, GSVIVG01038641001, GSVIVG01030275001, GSVIVG01023693001, GSVIVG01011476001, GSVIVG01013771001, GSVIVG01028662001, GSVIVG01023177001, GSVIVG01024169001, GSVIVG01021765001, GSVIVG01024611001, GSVIVG01002818001,
GSVIVG01031750001, GSVIVG01026044001, GSVIVG01033369001, GSVIVG01025228001, GSVIVG01028661001, GSVIVG01003198001, GSVIVG01026271001, GSVIVG01025590001, GSVIVG01022282001, GSVIVG01026101001, GSVIVG01032474001, GSVIVG01012018001, GSVIVG01013841001, GSVIVG01003173001, GSVIVG01026956001, GSVIVG01027129001, GSVIVG01023937001, GSVIVG01008923001, GSVIVG01013758001, GSVIVG01003765001, GSVIVG01036668001, GSVIVG01013073001, GSVIVG01027942001, GSVIVG01035535001, GSVIVG01031025001,
GSVIVG01009012001, GSVIVG01003611001, GSVIVG01002202001, GSVIVG01017937001, GSVIVG01019093001, GSVIVG01036792001, GSVIVG01028133001, GSVIVG01001296001, GSVIVG01008977001, GSVIVG01019635001, GSVIVG01013115001, GSVIVG01024662001, GSVIVG01037524001, GSVIVG01001802001, GSVIVG01017829001, GSVIVG01020581001, GSVIVG01008590001, GSVIVG01022226001, GSVIVG01002261001, GSVIVG01032641001, GSVIVG01017066001, GSVIVG01003391001, GSVIVG01003813001, GSVIVG01012145001, GSVIVG01016998001,
GSVIVG01038677001, GSVIVG01003127001, GSVIVG01032859001, GSVIVG01011085001, GSVIVG01000309001, GSVIVG01037375001, GSVIVG01006947001, GSVIVG01036086001, GSVIVG01011738001, GSVIVG01008019001, GSVIVG01013217001, GSVIVG01029021001, GSVIVG01009167001, GSVIVG01028354001, GSVIVG01006332001, GSVIVG01030643001, GSVIVG01029708001, GSVIVG01026018001, GSVIVG01011849001, GSVIVG01038606001, GSVIVG01006926001, GSVIVG01019046001, GSVIVG01017859001, GSVIVG01029145001, GSVIVG01014824001
